MapMan bin: RNA processing > tRNA modification > tRNA methylation > TRM7-TRM732/TRM734 tRNA cytidine/guanine-methyltransferase complex > component *(TRM732)
Species: Solanum tuberosum
Database: MapMan bin assignment (Mercator4 v7, UniTato)
Identifier: 15.5.1.7.2
Parent bin: RNA processing > tRNA modification > tRNA methylation > TRM7-TRM732/TRM734 tRNA cytidine/guanine-methyltransferase complex

Genes assigned to this bin (1):
- Soltu.DM.03G007090
